One subsystem of EMBL GEMs Leucothrix mucor DSM 2157, a genome-scale metabolic model of Leucothrix mucor DSM 2157: 3 reactions and 2 genes.
The model file names no subsystems; reactions are grouped by the subsystem or pathway that their identifiers have in BiGG, VMH, KEGG or MetaCyc, so a group may be only a fragment of its pathway.

1. L-2,3,4,5-tetrahydrodipicolinate N2-acetyltransferase, EC 2.3.1.89
   Acetyl-CoA + H2O + 2,3,4,5-Tetrahydrodipicolinate => Coenzyme A + N-Acetyl-L-2-amino-6-oxopimelate  (cytosol)
   Genes: WP_022952087.1

2. E N-acetyl-L,L-diaminopimelate aminotransferase, EC 2.6.1.-
   L-Glutamate + N-Acetyl-L-2-amino-6-oxopimelate <=> 2-Oxoglutarate + N6-Acetyl-LL-2,6-diaminoheptanedioate  (cytosol)
   Genes: WP_022950226.1

3. N-acetyl-L,L-diaminopimelate deacetylase, EC 3.5.1.47
   H2O + N6-Acetyl-LL-2,6-diaminoheptanedioate <=> LL-2,6-Diaminoheptanedioate + Acetate  (cytosol)

Subsystem: Lysine biosynthesis